# Ubiquinone and other terpenoid-quinone biosynthesis - Candidatus Ruthia magnifica (Calyptogena magnifica)
KEGG pathway rma00130
Organism: Candidatus Ruthia magnifica (Calyptogena magnifica) (Prokaryotes > Bacteria > other Gammaproteobacteria > Ruthturnera)
Genes are placed on KEGG's reference pathway by orthology. The organism may not use every step.
Class: Metabolism > Metabolism of cofactors and vitamins

Ubiquinone (UQ), also called coenzyme Q, and plastoquinone (PQ) are electron carriers in oxidative phosphorylation and photosynthesis, respectively. The quinoid nucleus of ubiquinone is derived from the shikimate pathway; 4-hydroxybenzoate is directly formed from chorismate in bacteria, while it can be formed from either chorismate or tyrosine in yeast. The following biosynthesis of terpenoid moiety involves reactions of prenylation, decarboxylation, and three hydroxylations alternating with three methylations. The order of these reactions are somewhat different between bacteria and yeast. Phylloquinone (vitamin K1), menaquinone (vitamin K2), and tocopherol (vitamin E) are fat-soluble vitamins. Phylloquinone is a compound present in all photosynthetic plants serving as a cofactor for photosystem I-mediated electron transport. Menaquinone is an obligatory component of the electron-transfer pathway in bacteria.

## Ubiquinone biosynthesis, prokaryotes, chorismate (+ polyprenyl-PP) => ubiquinol (module M00117, partly present)
Step 1: Chorismate <=> 4-Hydroxybenzoate. 4-Hydroxybenzoate + Pyruvate <=> Chorismate (R01302, EC 4.1.3.40). Catalysed by chorismate lyase: Rmag_0929.
Step 2: 4-Hydroxybenzoate + all-trans-Polyprenyl diphosphate => 4-Hydroxy-3-polyprenylbenzoate. all-trans-Polyprenyl diphosphate + 4-Hydroxybenzoate <=> 4-Hydroxy-3-polyprenylbenzoate + Diphosphate (R05000, EC 2.5.1.39). Catalysed by 4-hydroxybenzoate polyprenyltransferase: Rmag_0073.
Step 3: 4-Hydroxy-3-polyprenylbenzoate => 2-Polyprenylphenol. Reaction R04985. No gene is listed for this step.
Step 4: 2-Polyprenylphenol => 2-Polyprenyl-6-hydroxyphenol. 2-Polyprenylphenol + NADPH + H+ + Oxygen <=> 2-Polyprenyl-6-hydroxyphenol + NADP+ + H2O (R08768, EC 1.14.13.240). Catalysed by 2-polyprenylphenol 6-hydroxylase: Rmag_0972.
Step 5: 2-Polyprenyl-6-hydroxyphenol => 2-Polyprenyl-6-methoxyphenol. 2-Polyprenyl-6-hydroxyphenol + S-Adenosyl-L-methionine <=> 2-Polyprenyl-6-methoxyphenol + S-Adenosyl-L-homocysteine (R08769, EC 2.1.1.222). Catalysed by 2-polyprenyl-6-hydroxyphenyl methylase / 3-demethylubiquinone-9 3-methyltransferase: Rmag_0608.
Step 6: 2-Polyprenyl-6-methoxyphenol => 2-Methoxy-6-all-trans-polyprenyl-1,4-benzoquinol. Reaction R12658. No gene is listed for this step.
Step 7: 2-Methoxy-6-all-trans-polyprenyl-1,4-benzoquinol => 5-Methoxy-2-methyl-3-(all-trans-polyprenyl)benzene-1,4-diol. S-Adenosyl-L-methionine + 2-Methoxy-6-all-trans-polyprenyl-1,4-benzoquinol <=> S-Adenosyl-L-homocysteine + 5-Methoxy-2-methyl-3-(all-trans-polyprenyl)benzene-1,4-diol (R09737, EC 2.1.1.201). Catalysed by demethylmenaquinone methyltransferase / 2-methoxy-6-polyprenyl-1,4-benzoquinol methylase: Rmag_1064.
Step 8: 5-Methoxy-2-methyl-3-(all-trans-polyprenyl)benzene-1,4-diol => 3-Demethylubiquinol. Reaction R12067. No gene is listed for this step.
Step 9: 3-Demethylubiquinol => Ubiquinol. S-Adenosyl-L-methionine + 3-Demethylubiquinol <=> S-Adenosyl-L-homocysteine + Ubiquinol (R12657, EC 2.1.1.64). Catalysed by 2-polyprenyl-6-hydroxyphenyl methylase / 3-demethylubiquinone-9 3-methyltransferase: Rmag_0608.

## Further reactions
- Demethylmenaquinol => Menaquinol. Demethylmenaquinol + S-Adenosyl-L-methionine <=> Menaquinol + S-Adenosyl-L-homocysteine (R09736, EC 2.1.1.163). Catalysed by demethylmenaquinone methyltransferase / 2-methoxy-6-polyprenyl-1,4-benzoquinol methylase: Rmag_1064.
- 2-Polyprenyl-6-methoxy-1,4-benzoquinone + S-Adenosyl-L-methionine <=> 2-Polyprenyl-3-methyl-6-methoxy-1,4-benzoquinone + S-Adenosyl-L-homocysteine (R08774). Catalysed by demethylmenaquinone methyltransferase / 2-methoxy-6-polyprenyl-1,4-benzoquinol methylase: Rmag_1064.

## Compounds on the reference map, across all species
L-Tyrosine; 4-Hydroxybenzoate; p-Coumaroyl-CoA; Chorismate; Geranyl diphosphate; Ubiquinone; Homogentisate; 4-Coumarate; Menaquinone; Isochorismate; 3-(4-Hydroxyphenyl)pyruvate; all-trans-Hexaprenyl diphosphate; Ubiquinone-9; Phylloquinone; alpha-Tocopherol; gamma-Tocopherol; 2-Succinylbenzoate; 4-Hydroxybenzoyl-CoA; 2-Succinylbenzoyl-CoA; Phylloquinol; 1,4-Dihydroxy-2-naphthoate; 3-(4-Hydroxyphenyl)lactate; 3-Nonaprenyl-4-hydroxybenzoate; 4-(beta-D-Glucosyloxy)benzoate; all-trans-Nonaprenyl diphosphate; all-trans-Octaprenyl diphosphate; 3-Hexaprenyl-4,5-dihydroxybenzoate; 3-Hexaprenyl-4-hydroxy-5-methoxybenzoate; Phytyl diphosphate; 2-Hexaprenyl-6-methoxyphenol; 2-Hexaprenyl-6-methoxy-1,4-benzoquinone; 2-Hexaprenyl-3-methyl-6-methoxy-1,4-benzoquinone; 2-Hexaprenyl-3-methyl-5-hydroxy-6-methoxy-1,4-benzoquinone; 2-Polyprenylphenol; 3-Octaprenyl-4-hydroxybenzoate; 2-Octaprenylphenol; 2-Octaprenyl-6-hydroxyphenol; 2-Octaprenyl-6-methoxyphenol; 2-Octaprenyl-6-methoxy-1,4-benzoquinone; 2-Octaprenyl-3-methyl-6-methoxy-1,4-benzoquinone; 2-Octaprenyl-3-methyl-5-hydroxy-6-methoxy-1,4-benzoquinone; (1R,6R)-6-Hydroxy-2-succinylcyclohexa-2,4-diene-1-carboxylate; 2-Demethylmenaquinone; Menaquinol; all-trans-Polyprenyl diphosphate; 4-Hydroxy-3-polyprenylbenzoate; Vitamin K1 epoxide; Spirodilactone; Plastoquinone-9; Geranylhydroquinone; 2-Phytyl-1,4-naphthoquinone; 3-Hexaprenyl-4-hydroxybenzoate; delta-Tocopherol; beta-Tocopherol; 1,4-Dihydroxy-2-naphthoyl-CoA; 2-Methyl-6-phytylquinol; 2,3-Dimethyl-5-phytylquinol; 2-Succinyl-5-enolpyruvyl-6-hydroxy-3-cyclohexene-1-carboxylate; Futalosine; Dehypoxanthine futalosine; Cyclic dehypoxanthine futalosine; 1,4-Dihydroxy-6-naphthoate; Shikonin; all-trans-Decaprenyl diphosphate; 2-Polyprenyl-6-hydroxyphenol; 2-Polyprenyl-6-methoxyphenol; 3,4-Dihydroxy-5-polyprenylbenzoate; 3-Methoxy-4-hydroxy-5-polyprenylbenzoate; 2-Polyprenyl-6-methoxy-1,4-benzoquinone; 2-Polyprenyl-3-methyl-6-methoxy-1,4-benzoquinone; 2-Polyprenyl-3-methyl-5-hydroxy-6-methoxy-1,4-benzoquinone; Ubiquinone-6; Ubiquinone-8; 2-Methyl-6-solanyl-1,4-benzoquinol; Geranyl-hydroxybenzoate; 3''-Hydroxy-geranylhydroquinone; Deoxyshikonin; Dihydroechinofuran; Dihydroshikonofuran; 2,3-Epoxymenaquinone
